Lipoic acid metabolism - Pararhodospirillum photometricum
KEGG pathway rpm00785
Organism: Pararhodospirillum photometricum (Prokaryotes > Bacteria > Alphaproteobacteria > Pararhodospirillum)
Derived from the reference map by orthology, which does not show that the pathway is active here.
Only part of this genome's gene assignments is listed here.
Class: Metabolism > Metabolism of cofactors and vitamins

## Lipoic acid biosynthesis, plants and bacteria, octanoyl-ACP => dihydrolipoyl-E2/H (module M00881, complete in this genome)
Step 1: Octanoyl-[acp] => [Lipoyl-carrier protein E2]-N6-octanoyl-L-lysine. Octanoyl-[acp] + Lipoyl-carrier protein E2 <=> [Lipoyl-carrier protein E2]-N6-octanoyl-L-lysine + Acyl-carrier protein (R12427, EC 2.3.1.181). Catalysed by lipoyl(octanoyl) transferase: lipB (RSPPHO_02185).
Step 2: [Lipoyl-carrier protein E2]-N6-octanoyl-L-lysine => Enzyme N6-(dihydrolipoyl)lysine. [Lipoyl-carrier protein E2]-N6-octanoyl-L-lysine + [Fe-S] cluster scaffold protein carrying a [4Fe-4S]2+ cluster + 2 S-Adenosyl-L-methionine + 2 Reduced [2Fe-2S] ferredoxin + 8 H+ <=> Enzyme N6-(dihydrolipoyl)lysine + [Fe-S] cluster scaffold protein + 2 Hydrogen sulfide + 4 Fe2+ + 2 L-Methionine + 2 5'-Deoxyadenosine + 2 Oxidized [2Fe-2S] ferredoxin (R12423, EC 2.8.1.8). Catalysed by lipoyl synthase: lipA (RSPPHO_02151).
Step 3: From the substrate of step 1: Octanoyl-[acp] => [Glycine cleavage system H]-N6-octanoyl-L-lysine. Octanoyl-[acp] + Glycine cleavage system H <=> [Glycine cleavage system H]-N6-octanoyl-L-lysine + Acyl-carrier protein (R12428, EC 2.3.1.181). Catalysed by lipoyl(octanoyl) transferase: lipB.
Step 4: [Glycine cleavage system H]-N6-octanoyl-L-lysine => Dihydrolipoylprotein. [Glycine cleavage system H]-N6-octanoyl-L-lysine + [Fe-S] cluster scaffold protein carrying a [4Fe-4S]2+ cluster + 2 S-Adenosyl-L-methionine + 2 Reduced [2Fe-2S] ferredoxin + 8 H+ <=> Dihydrolipoylprotein + [Fe-S] cluster scaffold protein + 2 Hydrogen sulfide + 4 Fe2+ + 2 L-Methionine + 2 5'-Deoxyadenosine + 2 Oxidized [2Fe-2S] ferredoxin (R12424, EC 2.8.1.8). Catalysed by lipoyl synthase: lipA.

## Glycine cleavage system (module M00621, complete in this genome)
Step 1: Glycine + Lipoylprotein <=> [Protein]-S8-aminomethyldihydrolipoyllysine + CO2 (R03425, EC 1.4.4.2). Catalysed by glycine cleavage system P protein (glycine dehydrogenase) subunit 1: gcvPA (RSPPHO_02416); glycine cleavage system P protein (glycine dehydrogenase) subunit 2: RSPPHO_02415.
Step 2: [Protein]-S8-aminomethyldihydrolipoyllysine + Tetrahydrofolate <=> Dihydrolipoylprotein + 5,10-Methylenetetrahydrofolate + Ammonia (R04125, EC 2.1.2.10). Catalysed by glycine cleavage system T protein (aminomethyltransferase): RSPPHO_02418.
Step 3: Dihydrolipoylprotein <=> Lipoylprotein. Dihydrolipoylprotein + NAD+ <=> Lipoylprotein + NADH + H+ (R03815, EC 1.8.1.4). Catalysed by dihydrolipoyl dehydrogenase: RSPPHO_02123, RSPPHO_02150.
Step 4: From the substrate of step 2: Glycine + Tetrahydrofolate => Ammonia + 5,10-Methylenetetrahydrofolate. Glycine + Tetrahydrofolate + NAD+ <=> 5,10-Methylenetetrahydrofolate + Ammonia + CO2 + NADH + H+ (R01221, EC 1.4.1.27). Catalysed by glycine cleavage system P protein (glycine dehydrogenase) subunit 1: gcvPA; glycine cleavage system P protein (glycine dehydrogenase) subunit 2: RSPPHO_02415; dihydrolipoyl dehydrogenase: RSPPHO_02123, RSPPHO_02150; glycine cleavage system T protein (aminomethyltransferase): RSPPHO_02418; glycine cleavage system H protein: gcvH (RSPPHO_02417).

## Pyruvate oxidation, pyruvate => acetyl-CoA (module M00307, complete in this genome)
Step 1: Pyruvate + Thiamin diphosphate => 2-(alpha-Hydroxyethyl)thiamine diphosphate. Pyruvate + Thiamin diphosphate <=> 2-(alpha-Hydroxyethyl)thiamine diphosphate + CO2 (R00014, EC 1.2.4.1). Catalysed by pyruvate dehydrogenase E1 component subunit alpha: RSPPHO_00213; pyruvate dehydrogenase E1 component subunit beta: RSPPHO_00212.
Step 2: 2-(alpha-Hydroxyethyl)thiamine diphosphate + Enzyme N6-(lipoyl)lysine <=> [Dihydrolipoyllysine-residue acetyltransferase] S-acetyldihydrolipoyllysine + Thiamin diphosphate (R03270, EC 1.2.4.1). Catalysed by pyruvate dehydrogenase E1 component subunit alpha: RSPPHO_00213; pyruvate dehydrogenase E1 component subunit beta: RSPPHO_00212.
Step 3: [Dihydrolipoyllysine-residue acetyltransferase] S-acetyldihydrolipoyllysine => Acetyl-CoA + Enzyme N6-(dihydrolipoyl)lysine. Reaction R02569.
Alternative to steps 1-3: Pyruvate => Acetyl-CoA. Pyruvate + CoA + NAD+ <=> Acetyl-CoA + CO2 + NADH + H+ (R00209, EC 1.2.1.104). Catalysed by pyruvate dehydrogenase E1 component subunit alpha: RSPPHO_00213; pyruvate dehydrogenase E1 component subunit beta: RSPPHO_00212; dihydrolipoyl dehydrogenase: RSPPHO_02123, RSPPHO_02150. Alternatively: 2 Reduced ferredoxin + Acetyl-CoA + CO2 + 2 H+ <=> 2 Oxidized ferredoxin + Pyruvate + CoA (R01196, EC 1.2.7.1). Catalysed by pyruvate-ferredoxin/flavodoxin oxidoreductase: nifJ (RSPPHO_02736). Alternatively: Pyruvate + CoA + Oxidized flavodoxin <=> Acetyl-CoA + CO2 + Reduced flavodoxin (R10866, EC 1.2.8.1). Catalysed by pyruvate-ferredoxin/flavodoxin oxidoreductase: nifJ.
Step 4: Enzyme N6-(dihydrolipoyl)lysine <=> Enzyme N6-(lipoyl)lysine. Enzyme N6-(dihydrolipoyl)lysine + NAD+ <=> Enzyme N6-(lipoyl)lysine + NADH + H+ (R07618, EC 1.8.1.4). Catalysed by dihydrolipoyl dehydrogenase: RSPPHO_02123, RSPPHO_02150.

## Further reactions
2-Oxoglutarate + Thiamin diphosphate => 3-Carboxy-1-hydroxypropyl-ThPP. 2-Oxoglutarate + Thiamin diphosphate <=> 3-Carboxy-1-hydroxypropyl-ThPP + CO2 (R00621, EC 1.2.4.2). Catalysed by 2-oxoglutarate dehydrogenase E1 component: RSPPHO_01888.
3-Carboxy-1-hydroxypropyl-ThPP + Enzyme N6-(lipoyl)lysine <=> [Dihydrolipoyllysine-residue succinyltransferase] S-succinyldihydrolipoyllysine + Thiamin diphosphate (R03316, EC 1.2.4.2). Catalysed by 2-oxoglutarate dehydrogenase E1 component: RSPPHO_01888.
[Dihydrolipoyllysine-residue succinyltransferase] S-glutaryldihydrolipoyllysine => Enzyme N6-(dihydrolipoyl)lysine + Glutaryl-CoA. Glutaryl-CoA + Enzyme N6-(dihydrolipoyl)lysine <=> CoA + [Dihydrolipoyllysine-residue succinyltransferase] S-glutaryldihydrolipoyllysine (R02571, EC 2.3.1.61). Catalysed by 2-oxoglutarate dehydrogenase E2 component (dihydrolipoamide succinyltransferase): RSPPHO_02122.
[Dihydrolipoyllysine-residue succinyltransferase] S-succinyldihydrolipoyllysine => Succinyl-CoA + Enzyme N6-(dihydrolipoyl)lysine. Succinyl-CoA + Enzyme N6-(dihydrolipoyl)lysine <=> CoA + [Dihydrolipoyllysine-residue succinyltransferase] S-succinyldihydrolipoyllysine (R02570, EC 2.3.1.61). Catalysed by 2-oxoglutarate dehydrogenase E2 component (dihydrolipoamide succinyltransferase): RSPPHO_02122.

## Modules complete in this genome
Glycine cleavage system (M00621)
Pyruvate oxidation, pyruvate => acetyl-CoA (M00307)
Lipoic acid biosynthesis, plants and bacteria, octanoyl-ACP => dihydrolipoyl-E2/H (M00881)
